FAD biosynthesis in Methanospirillum stamsii

Class: Cofactor biosynthesis. Proteins placed by automatic annotation (unreviewed entries).

Sub-pathway: FAD from FMN
Step 1 of 1: FAD synthase (EC 2.7.7.2). Genes: ribL (DLD82_09220, A0A2V2NDQ0)
  FMN + ATP + H(+) = FAD + diphosphate [RHEA:17237]
